Vitamin B6 metabolism in Clostridiales incertae sedis nov ERR1022334
Subsystem of AGORA2 Clostridiales incertae sedis nov ERR1022334, a genome-scale metabolic model of Clostridiales incertae sedis nov ERR1022334, version 2.01. It holds 3 reactions and 4 genes.

reaction | equation | compartment | EC | gene rule | PMID
PLPS: Pyridoxine biosynthesis glutamine amidotransferase | Glyceraldehyde 3-phosphate + L-glutamine + D-ribulose 5-phosphate(2-) => L-glutamate + 3 H2O + H+ + phosphate + Pyridoxal 5-phosphate | cytosol | 2.4.2.- | Clostridiales_incertae_sedis_nov_ERR1022334.RAST.CDS.1635 or Clostridiales_incertae_sedis_nov_ERR1022334.RAST.CDS.1636 | -
OHPBAT: O-Phospho-4-hydroxy-L-threonine:2-oxoglutarate aminotransferase | L-glutamate + 2-Oxo-3-hydroxy-4-phosphobutanoate <=> 2-Oxoglutarate + O-Phospho-4-hydroxy-L-threonine | cytosol | 2.6.1.52 | Clostridiales_incertae_sedis_nov_ERR1022334.RAST.CDS.1423 | -
4HTHRS: 4-Hydroxy-L-threonine synthase | H2O + O-Phospho-4-hydroxy-L-threonine => 4-Hydroxy-L-threonine + phosphate | cytosol | 4.2.3.1 | Clostridiales_incertae_sedis_nov_ERR1022334.RAST.CDS.1396 | -